Pentose phosphate pathway in Aquirufa antheringensis

Class: Carbohydrate degradation. Proteins placed by automatic annotation (unreviewed entries).

Sub-pathway: D-glyceraldehyde 3-phosphate and beta-D-fructose 6-phosphate from D-ribose 5-phosphate and D-xylulose 5-phosphate (non-oxidative stage)
Step 2 of 3: transaldolase (EC 2.2.1.2). Genes: fsa (EWU20_11030, A0A4Q9B919)
  D-sedoheptulose 7-phosphate + D-glyceraldehyde 3-phosphate = D-erythrose 4-phosphate + beta-D-fructose 6-phosphate [RHEA:17053]
